Sulfur relay system - Achromobacter mucicolens
KEGG pathway amui04122
Organism: Achromobacter mucicolens (Prokaryotes > Bacteria > Betaproteobacteria > Achromobacter)
The steps and any description are KEGG's general ones. This genome's genes are matched to them by orthology.
Only part of this genome's gene assignments is listed here.
Class: Genetic Information Processing > Folding, sorting and degradation

[Genes]
* mnmA (PE062_04625): tRNA-uridine 2-sulfurtransferase [K00566; EC 2.8.1.13]
* thiS (PE062_20625): sulfur carrier protein [K03154]
* PE062_17355: molybdenum cofactor biosynthesis protein MoaE [K03635; EC 2.8.1.12]
* moaC (PE062_17345): cyclic pyranopterin monophosphate synthase MoaC [K03637; EC 4.6.1.17]
* moaB (PE062_17360): molybdenum cofactor biosynthesis protein B [K03638; EC 2.7.7.75]
* moaA (PE062_11095): GTP 3',8-cyclase MoaA [K03639; EC 4.1.99.22]
* moaA (PE062_17375): GTP 3',8-cyclase MoaA [K03639; EC 4.1.99.22]
* mog (PE062_17005): molybdopterin adenylyltransferase [K03831; EC 2.7.7.75]
* moeB (PE062_21900): molybdopterin-synthase adenylyltransferase [K21029; EC 2.7.7.80]
